A KEGG organism pathway
Organism: Vulcanisaeta moutnovskia (Prokaryotes > Archaea > Thermoproteota > Vulcanisaeta)
Projected from a reference pathway through KEGG orthologs, so not all of it need apply to this organism.

[Reactions]
  Starch => D-Glucose 1-phosphate. Starch + Orthophosphate <=> Amylose + D-Glucose 1-phosphate (R02111, EC 2.4.1.1). Catalysed by glycogen phosphorylase: VMUT_0131.
  D-Glucose => D-Glucose 6-phosphate. ATP + D-Glucose <=> ADP + D-Glucose 6-phosphate (R00299, EC 2.7.1.2). Catalysed by glucokinase: VMUT_0590.
  D-Glucose 6-phosphate <=> D-Fructose 6-phosphate (R00771, EC 5.3.1.9). Catalysed by glucose/mannose-6-phosphate isomerase: VMUT_0737.
  Starch => D-Glucose. Starch + H2O <=> D-Glucose + Starch (R01790, EC 3.2.1.3). Catalysed by glucoamylase: VMUT_1265.
  Starch <=> Dextrin + Maltose (R02112, EC 3.2.1.1). Catalysed by alpha-amylase: VMUT_0888.
  Dextrin => D-Glucose. Dextrin + H2O <=> D-Glucose + Dextrin (R01791, EC 3.2.1.3). Catalysed by glucoamylase: VMUT_1265.
  Maltodextrin => Maltose. Maltodextrin + H2O <=> Maltose (R11262, EC 3.2.1.1). Catalysed by alpha-amylase: VMUT_0888.

This pathway is Starch and sucrose metabolism - Vulcanisaeta moutnovskia.
KEGG pathway vmo00500
Class: Metabolism > Carbohydrate metabolism
